Pathway: Pyruvate metabolism - Dermatophagoides farinae (American house dust mite)
KEGG pathway dfr00620
Organism: Dermatophagoides farinae (American house dust mite) (Eukaryotes > Animals > other Arthropods > Chelicerates)
Derived from the reference map by orthology, which does not show that the pathway is active here.
Class: Metabolism > Carbohydrate metabolism

Pyruvate oxidation, pyruvate => acetyl-CoA (module M00307, complete in this genome)
Step 1: Pyruvate + Thiamin diphosphate => 2-(alpha-Hydroxyethyl)thiamine diphosphate. Pyruvate + Thiamin diphosphate <=> 2-(alpha-Hydroxyethyl)thiamine diphosphate + CO2 (R00014, EC 1.2.4.1). Catalysed by pyruvate dehydrogenase E1 component subunit alpha: 124490885, 124493782; pyruvate dehydrogenase E1 component subunit beta: Pdhb (124499893).
Step 2: 2-(alpha-Hydroxyethyl)thiamine diphosphate + Enzyme N6-(lipoyl)lysine <=> [Dihydrolipoyllysine-residue acetyltransferase] S-acetyldihydrolipoyllysine + Thiamin diphosphate (R03270, EC 1.2.4.1). Catalysed by pyruvate dehydrogenase E1 component subunit alpha: 124490885, 124493782; pyruvate dehydrogenase E1 component subunit beta: Pdhb.
Step 3: [Dihydrolipoyllysine-residue acetyltransferase] S-acetyldihydrolipoyllysine <=> Acetyl-CoA + Enzyme N6-(dihydrolipoyl)lysine. Acetyl-CoA + Enzyme N6-(dihydrolipoyl)lysine <=> CoA + [Dihydrolipoyllysine-residue acetyltransferase] S-acetyldihydrolipoyllysine (R02569, EC 2.3.1.12). Catalysed by pyruvate dehydrogenase E2 component (dihydrolipoyllysine-residue acetyltransferase): muc (124492132).
* Alternative to steps 1-3: Pyruvate => Acetyl-CoA. Pyruvate + CoA + NAD+ <=> Acetyl-CoA + CO2 + NADH + H+ (R00209, EC 1.2.1.104). Catalysed by pyruvate dehydrogenase E1 component subunit alpha: 124490885, 124493782; pyruvate dehydrogenase E1 component subunit beta: Pdhb; dihydrolipoyl dehydrogenase: 124494237; pyruvate dehydrogenase E2 component (dihydrolipoyllysine-residue acetyltransferase): muc.
Step 4: Enzyme N6-(dihydrolipoyl)lysine <=> Enzyme N6-(lipoyl)lysine. Enzyme N6-(dihydrolipoyl)lysine + NAD+ <=> Enzyme N6-(lipoyl)lysine + NADH + H+ (R07618, EC 1.8.1.4). Catalysed by dihydrolipoyl dehydrogenase: 124494237.

Further reactions
* (S)-Malate <=> Pyruvate + CO2. (S)-Malate + NADP+ <=> Pyruvate + CO2 + NADPH + H+ (R00216, EC 1.1.1.40). Catalysed by malate dehydrogenase (oxaloacetate-decarboxylating)(NADP+): 124499234, 124499422.
* Oxaloacetate <=> (S)-Malate. (S)-Malate + NAD+ <=> Oxaloacetate + NADH + H+ (R00342, EC 1.1.1.37). Catalysed by malate dehydrogenase: Mdh1 (124498009); malate dehydrogenase: Mdh2 (124496931).
* Phosphoenolpyruvate => Pyruvate. ATP + Pyruvate <=> ADP + Phosphoenolpyruvate (R00200, EC 2.7.1.40). Catalysed by pyruvate kinase: 124496312, 124492075, 124494495.
* Acetyl phosphate => Acetate. Acetyl phosphate + H2O <=> Acetate + Orthophosphate (R00317, EC 3.6.1.7). Catalysed by acylphosphatase: 124492108, 124499252.
* Acetate <=> Acetyl adenylate. ATP + Acetate <=> Diphosphate + Acetyl adenylate (R00316, EC 6.2.1.1). Catalysed by acetyl-CoA synthetase: 124498661, 124498672, AcCoAS (124493483).
* Acetyl adenylate <=> Acetyl-CoA. Acetyl adenylate + CoA <=> AMP + Acetyl-CoA (R00236, EC 6.2.1.1). Catalysed by acetyl-CoA synthetase: 124498661, 124498672, AcCoAS.
* Acetyl-CoA => Acetoacetyl-CoA. 2 Acetyl-CoA <=> CoA + Acetoacetyl-CoA (R00238, EC 2.3.1.9). Catalysed by acetyl-CoA C-acetyltransferase: 124496590, 124494720, 124495540.
* Pyruvate => Oxaloacetate. ATP + Pyruvate + HCO3- <=> ADP + Orthophosphate + Oxaloacetate (R00344, EC 6.4.1.1). Catalysed by pyruvate carboxylase: PCB (124499520).
* Acetyl-CoA => Malonyl-CoA. ATP + Acetyl-CoA + HCO3- <=> ADP + Orthophosphate + Malonyl-CoA (R00742, EC 6.4.1.2). Catalysed by acetyl-CoA carboxylase / biotin carboxylase 1: ACC (124491995).
* (R)-Lactate => Pyruvate. (R)-Lactate + 2 Ferricytochrome c <=> Pyruvate + 2 Ferrocytochrome c + 2 H+ (R00197, EC 1.1.2.4). Catalysed by D-lactate dehydrogenase (cytochrome): 124494983.
* Phosphoenolpyruvate => Pyruvate. Nucleoside triphosphate + Pyruvate <=> NDP + Phosphoenolpyruvate (R02320, EC 2.7.1.40). Catalysed by pyruvate kinase: 124496312, 124492075, 124494495.
* Oxaloacetate <=> Phosphoenolpyruvate. GTP + Oxaloacetate <=> GDP + Phosphoenolpyruvate + CO2 (R00431, EC 4.1.1.32). Catalysed by phosphoenolpyruvate carboxykinase (GTP): 124498473.
* Oxaloacetate <=> Phosphoenolpyruvate. ITP + Oxaloacetate <=> IDP + Phosphoenolpyruvate + CO2 (R00726, EC 4.1.1.32). Catalysed by phosphoenolpyruvate carboxykinase (GTP): 124498473.
* (S)-Malate <=> Fumarate. (S)-Malate <=> Fumarate + H2O (R01082, EC 4.2.1.2). Catalysed by fumarate hydratase, class II: 124499881.
* Acetaldehyde <=> Acetate. Acetaldehyde + NAD+ + H2O <=> Acetate + NADH + H+ (R00710, EC 1.2.1.3). Catalysed by aldehyde dehydrogenase (NAD+): 124497378, 124497727, 124492962; aldehyde dehydrogenase family 7 member A1: Aldh7A1 (124490216).
* Ethanol <=> Acetaldehyde. Ethanol + NAD+ <=> Acetaldehyde + NADH + H+ (R00754, EC 1.1.1.1). Catalysed by S-(hydroxymethyl)glutathione dehydrogenase / alcohol dehydrogenase: Fdh (124489777), 124498502; alcohol dehydrogenase 1/7: 124498503, 124498575.
* (R)-S-Lactoylglutathione => (R)-Lactate. (R)-S-Lactoylglutathione + H2O <=> Glutathione + (R)-Lactate (R01736, EC 3.1.2.6). Catalysed by hydroxyacylglutathione hydrolase: tzn (124497531).

Compounds on the reference map, across all species
Pyruvate; Acetyl-CoA; Acetate; Oxaloacetate; Succinate; Formate; Thiamin diphosphate; Phosphoenolpyruvate; Malonyl-CoA; Acetaldehyde; Fumarate; (S)-Malate; (S)-Lactate; Acetyl phosphate; (R)-Lactate; Acetoacetyl-CoA; (S)-Lactaldehyde; Ethanol; Methylglyoxal; (R)-Lactaldehyde; (R)-2-Hydroxybutane-1,2,4-tricarboxylate; (R)-2-Ethylmalate; alpha-Isopropylmalate; Acetylenedicarboxylate; (R)-S-Lactoylglutathione; 2-Hydroxyethylenedicarboxylate; 2-(alpha-Hydroxyethyl)thiamine diphosphate; Acetyl adenylate; 2-Propylmalate; Enzyme N6-(lipoyl)lysine; Enzyme N6-(dihydrolipoyl)lysine; [Dihydrolipoyllysine-residue acetyltransferase] S-acetyldihydrolipoyllysine

Modules complete in this genome
* Pyruvate oxidation, pyruvate => acetyl-CoA (M00307)

Related pathways
* Glycolysis / Gluconeogenesis; Citrate cycle (TCA cycle); Fatty acid biosynthesis; Alanine, aspartate and glutamate metabolism; Glycine, serine and threonine metabolism; Valine, leucine and isoleucine biosynthesis; Glyoxylate and dicarboxylate metabolism; Propanoate metabolism; Butanoate metabolism; Nicotinate and nicotinamide metabolism
